Glycerolipid metabolism in Electrophorus electricus (part 1 of 2)

Class: Lipid metabolism. Proteins placed by automatic annotation (unreviewed entries).

Member: diacylglycerol kinase (ATP) (EC 2.7.1.107). Genes: si:dkey-172j4.3 (A0A4W4EGT2)
  a 1,2-diacyl-sn-glycerol + ATP = a 1,2-diacyl-sn-glycero-3-phosphate + ADP + H(+) [RHEA:10272]
  1,2-di-(9Z-octadecenoyl)-sn-glycerol + ATP = 1,2-di-(9Z-octadecenoyl)-sn-glycero-3-phosphate + ADP + H(+) [RHEA:40327]
Member: diacylglycerol kinase (ATP) (EC 2.7.1.107). Genes: LOC113585611 (A0A4W4F8I0), dgkzb (A0A4W4FHK2), SMURF2 (A0A4W4H1I2)
  a 1,2-diacyl-sn-glycerol + ATP = a 1,2-diacyl-sn-glycero-3-phosphate + ADP + H(+) [RHEA:10272]
  1,2-di-(9Z-octadecenoyl)-sn-glycerol + ATP = 1,2-di-(9Z-octadecenoyl)-sn-glycero-3-phosphate + ADP + H(+) [RHEA:40327]
  1-octadecanoyl-2-(5Z,8Z,11Z,14Z-eicosatetraenoyl)-sn-glycerol + ATP = 1-octadecanoyl-2-(5Z,8Z,11Z,14Z-eicosatetraenoyl)-sn-glycero-3-phosphate + ADP + H(+) [RHEA:40323]
Member: diacylglycerol kinase (ATP) (EC 2.7.1.107). Genes: dgkaa (A0A4W4ECD2)
  a 1,2-diacyl-sn-glycerol + ATP = a 1,2-diacyl-sn-glycero-3-phosphate + ADP + H(+) [RHEA:10272]
  1,2-di-(9Z-octadecenoyl)-sn-glycerol + ATP = 1,2-di-(9Z-octadecenoyl)-sn-glycero-3-phosphate + ADP + H(+) [RHEA:40327]
  1-octadecanoyl-2-(5Z,8Z,11Z,14Z-eicosatetraenoyl)-sn-glycerol + ATP = 1-octadecanoyl-2-(5Z,8Z,11Z,14Z-eicosatetraenoyl)-sn-glycero-3-phosphate + ADP + H(+) [RHEA:40323]
  1,2-didecanoyl-sn-glycerol + ATP = 1,2-didecanoyl-sn-glycero-3-phosphate + ADP + H(+) [RHEA:43428]
Member: diacylglycerol kinase (ATP) (EC 2.7.1.107); alkylglycerol kinase (EC 2.7.1.93). Genes: dgkaa (A0A4W4EC51)
  a 1,2-diacyl-sn-glycerol + ATP = a 1,2-diacyl-sn-glycero-3-phosphate + ADP + H(+) [RHEA:10272]
  1,2-di-(9Z-octadecenoyl)-sn-glycerol + ATP = 1,2-di-(9Z-octadecenoyl)-sn-glycero-3-phosphate + ADP + H(+) [RHEA:40327]
  1-octadecanoyl-2-(5Z,8Z,11Z,14Z-eicosatetraenoyl)-sn-glycerol + ATP = 1-octadecanoyl-2-(5Z,8Z,11Z,14Z-eicosatetraenoyl)-sn-glycero-3-phosphate + ADP + H(+) [RHEA:40323]
  1,2-didecanoyl-sn-glycerol + ATP = 1,2-didecanoyl-sn-glycero-3-phosphate + ADP + H(+) [RHEA:43428]
  a 1-O-alkyl-sn-glycerol + ATP = a 1-O-alkyl-sn-glycero-3-phosphate + ADP + H(+) [RHEA:16937]
  1-O-hexadecyl-sn-glycerol + ATP = 1-O-hexadecyl-sn-glycero-3-phosphate + ADP + H(+) [RHEA:41672]
  1-O-hexadecyl-2-acetyl-sn-glycerol + ATP = 1-O-hexadecyl-2-acetyl-sn-glycero-3-phosphate + ADP + H(+) [RHEA:41676]
  1-O-alkyl-2-acyl-sn-glycerol + ATP = 1-O-alkyl-2-acyl-sn-glycero-3-phosphate + ADP + H(+) [RHEA:44072]
  1-O-hexadecyl-2-(9Z-octadecenoyl)-sn-glycerol + ATP = 1-O-hexadecyl-2-(9Z-octadecenoyl)-sn-glycero-3-phosphate + ADP + H(+) [RHEA:40407]
  1-O-hexadecyl-2-(5Z,8Z,11Z,14Z-eicosatetraenoyl)-sn-glycerol + ATP = 1-O-hexadecyl-2-(5Z,8Z,11Z,14Z-eicosatetraenoyl)-sn-glycero-3-phosphate + ADP + H(+) [RHEA:40403]
  1-hexadecanoyl-2-(9Z-octadecenoyl)-sn-glycerol + ATP = 1-hexadecanoyl-2-(9Z-octadecenoyl)-sn-glycero-3-phosphate + ADP + H(+) [RHEA:43416]
  2-(9Z-octadecenoyl)-glycerol + ATP = 2-(9Z-octadecenoyl)-sn-glycero-3-phosphate + ADP + H(+) [RHEA:63328]
  1,2-dihexadecanoyl-sn-glycerol + ATP = 1,2-dihexadecanoyl-sn-glycero-3-phosphate + ADP + H(+) [RHEA:63324]
Member: diacylglycerol kinase (ATP) (EC 2.7.1.107); alkylglycerol kinase (EC 2.7.1.93). Genes: LOC113585611 (A0A4W4F9U8)
  a 1,2-diacyl-sn-glycerol + ATP = a 1,2-diacyl-sn-glycero-3-phosphate + ADP + H(+) [RHEA:10272]
  1,2-di-(9Z-octadecenoyl)-sn-glycerol + ATP = 1,2-di-(9Z-octadecenoyl)-sn-glycero-3-phosphate + ADP + H(+) [RHEA:40327]
  1-octadecanoyl-2-(5Z,8Z,11Z,14Z-eicosatetraenoyl)-sn-glycerol + ATP = 1-octadecanoyl-2-(5Z,8Z,11Z,14Z-eicosatetraenoyl)-sn-glycero-3-phosphate + ADP + H(+) [RHEA:40323]
  1,2-didecanoyl-sn-glycerol + ATP = 1,2-didecanoyl-sn-glycero-3-phosphate + ADP + H(+) [RHEA:43428]
  a 1-O-alkyl-sn-glycerol + ATP = a 1-O-alkyl-sn-glycero-3-phosphate + ADP + H(+) [RHEA:16937]
  1-O-hexadecyl-sn-glycerol + ATP = 1-O-hexadecyl-sn-glycero-3-phosphate + ADP + H(+) [RHEA:41672]
  1-O-alkyl-2-acyl-sn-glycerol + ATP = 1-O-alkyl-2-acyl-sn-glycero-3-phosphate + ADP + H(+) [RHEA:44072]
  1-O-hexadecyl-2-acetyl-sn-glycerol + ATP = 1-O-hexadecyl-2-acetyl-sn-glycero-3-phosphate + ADP + H(+) [RHEA:41676]
  1-O-hexadecyl-2-(5Z,8Z,11Z,14Z-eicosatetraenoyl)-sn-glycerol + ATP = 1-O-hexadecyl-2-(5Z,8Z,11Z,14Z-eicosatetraenoyl)-sn-glycero-3-phosphate + ADP + H(+) [RHEA:40403]
  1-hexadecanoyl-2-(9Z-octadecenoyl)-sn-glycerol + ATP = 1-hexadecanoyl-2-(9Z-octadecenoyl)-sn-glycero-3-phosphate + ADP + H(+) [RHEA:43416]
  1-O-hexadecyl-2-(9Z-octadecenoyl)-sn-glycerol + ATP = 1-O-hexadecyl-2-(9Z-octadecenoyl)-sn-glycero-3-phosphate + ADP + H(+) [RHEA:40407]
  1-hexadecanoyl-2-(5Z,8Z,11Z,14Z-eicosatetraenoyl)-sn-glycerol + ATP = 1-hexadecanoyl-2-(5Z,8Z,11Z,14Z-eicosatetraenoyl)-sn-glycero-3-phosphate + ADP + H(+) [RHEA:40335]
  1,2-di-(5Z,8Z,11Z,14Z)-eicosatetraenoyl-sn-glycerol + ATP = 1,2-di-(5Z,8Z,11Z,14Z)-eicosatetraenoyl-sn-glycero-3-phosphate + ADP + H(+) [RHEA:40351]
  1-eicosanoyl-2-(5Z,8Z,11Z,14Z)-eicosatetraenoyl-sn-glycerol + ATP = 1-eicosanoyl-2-(5Z,8Z,11Z,14Z)-eicosatetraenoyl-sn-glycero-3-phosphate + ADP + H(+) [RHEA:40331]
  1-octadecanoyl-2-(4Z,7Z,10Z,13Z,16Z,19Z-docosahexaenoyl)-sn-glycerol + ATP = 1-octadecanoyl-2-(4Z,7Z,10Z,13Z,16Z,19Z-docosahexaenoyl)-sn-glycero-3-phosphate + ADP + H(+) [RHEA:40359]
  1-octadecanoyl-2-(9Z-octadecenoyl)-sn-glycerol + ATP = 1-octadecanoyl-2-(9Z-octadecenoyl)-sn-glycero-3-phosphate + ADP + H(+) [RHEA:43424]
  1,2-ditetradecanoyl-sn-glycerol + ATP = 1,2-ditetradecanoyl-sn-glycero-3-phosphate + ADP + H(+) [RHEA:43444]
  1-(9Z-octadecenoyl)-2-hexadecanoyl-sn-glycerol + ATP = 1-(9Z)-octadecenoyl-2-hexadecanoyl-sn-glycero-3-phosphate + ADP + H(+) [RHEA:43420]
Member: diacylglycerol kinase (ATP) (EC 2.7.1.107); alkylglycerol kinase (EC 2.7.1.93). Genes: dgkaa (A0A4W4EC61)
  a 1,2-diacyl-sn-glycerol + ATP = a 1,2-diacyl-sn-glycero-3-phosphate + ADP + H(+) [RHEA:10272]
  1,2-di-(9Z-octadecenoyl)-sn-glycerol + ATP = 1,2-di-(9Z-octadecenoyl)-sn-glycero-3-phosphate + ADP + H(+) [RHEA:40327]
  1-octadecanoyl-2-(5Z,8Z,11Z,14Z-eicosatetraenoyl)-sn-glycerol + ATP = 1-octadecanoyl-2-(5Z,8Z,11Z,14Z-eicosatetraenoyl)-sn-glycero-3-phosphate + ADP + H(+) [RHEA:40323]
  1,2-didecanoyl-sn-glycerol + ATP = 1,2-didecanoyl-sn-glycero-3-phosphate + ADP + H(+) [RHEA:43428]
  a 1-O-alkyl-sn-glycerol + ATP = a 1-O-alkyl-sn-glycero-3-phosphate + ADP + H(+) [RHEA:16937]
  1-O-hexadecyl-2-acetyl-sn-glycerol + ATP = 1-O-hexadecyl-2-acetyl-sn-glycero-3-phosphate + ADP + H(+) [RHEA:41676]
  1-O-alkyl-2-acyl-sn-glycerol + ATP = 1-O-alkyl-2-acyl-sn-glycero-3-phosphate + ADP + H(+) [RHEA:44072]
  1-O-hexadecyl-sn-glycerol + ATP = 1-O-hexadecyl-sn-glycero-3-phosphate + ADP + H(+) [RHEA:41672]
  1-O-hexadecyl-2-(5Z,8Z,11Z,14Z-eicosatetraenoyl)-sn-glycerol + ATP = 1-O-hexadecyl-2-(5Z,8Z,11Z,14Z-eicosatetraenoyl)-sn-glycero-3-phosphate + ADP + H(+) [RHEA:40403]
  1-hexadecanoyl-2-(9Z-octadecenoyl)-sn-glycerol + ATP = 1-hexadecanoyl-2-(9Z-octadecenoyl)-sn-glycero-3-phosphate + ADP + H(+) [RHEA:43416]
  1-O-hexadecyl-2-(9Z-octadecenoyl)-sn-glycerol + ATP = 1-O-hexadecyl-2-(9Z-octadecenoyl)-sn-glycero-3-phosphate + ADP + H(+) [RHEA:40407]
  2-(9Z-octadecenoyl)-glycerol + ATP = 2-(9Z-octadecenoyl)-sn-glycero-3-phosphate + ADP + H(+) [RHEA:63328]
  1,2-dihexadecanoyl-sn-glycerol + ATP = 1,2-dihexadecanoyl-sn-glycero-3-phosphate + ADP + H(+) [RHEA:63324]
Member: diacylglycerol kinase (ATP) (EC 2.7.1.107); alkylglycerol kinase (EC 2.7.1.93). Genes: LOC113585611 (A0A4W4F7R4)
  a 1,2-diacyl-sn-glycerol + ATP = a 1,2-diacyl-sn-glycero-3-phosphate + ADP + H(+) [RHEA:10272]
  1,2-di-(9Z-octadecenoyl)-sn-glycerol + ATP = 1,2-di-(9Z-octadecenoyl)-sn-glycero-3-phosphate + ADP + H(+) [RHEA:40327]
  1-octadecanoyl-2-(5Z,8Z,11Z,14Z-eicosatetraenoyl)-sn-glycerol + ATP = 1-octadecanoyl-2-(5Z,8Z,11Z,14Z-eicosatetraenoyl)-sn-glycero-3-phosphate + ADP + H(+) [RHEA:40323]
  1,2-didecanoyl-sn-glycerol + ATP = 1,2-didecanoyl-sn-glycero-3-phosphate + ADP + H(+) [RHEA:43428]
  a 1-O-alkyl-sn-glycerol + ATP = a 1-O-alkyl-sn-glycero-3-phosphate + ADP + H(+) [RHEA:16937]
  1-O-alkyl-2-acyl-sn-glycerol + ATP = 1-O-alkyl-2-acyl-sn-glycero-3-phosphate + ADP + H(+) [RHEA:44072]
  1-O-hexadecyl-sn-glycerol + ATP = 1-O-hexadecyl-sn-glycero-3-phosphate + ADP + H(+) [RHEA:41672]
  1-O-hexadecyl-2-acetyl-sn-glycerol + ATP = 1-O-hexadecyl-2-acetyl-sn-glycero-3-phosphate + ADP + H(+) [RHEA:41676]
  1-O-hexadecyl-2-(5Z,8Z,11Z,14Z-eicosatetraenoyl)-sn-glycerol + ATP = 1-O-hexadecyl-2-(5Z,8Z,11Z,14Z-eicosatetraenoyl)-sn-glycero-3-phosphate + ADP + H(+) [RHEA:40403]
  1-hexadecanoyl-2-(9Z-octadecenoyl)-sn-glycerol + ATP = 1-hexadecanoyl-2-(9Z-octadecenoyl)-sn-glycero-3-phosphate + ADP + H(+) [RHEA:43416]
  1-O-hexadecyl-2-(9Z-octadecenoyl)-sn-glycerol + ATP = 1-O-hexadecyl-2-(9Z-octadecenoyl)-sn-glycero-3-phosphate + ADP + H(+) [RHEA:40407]
  1-hexadecanoyl-2-(5Z,8Z,11Z,14Z-eicosatetraenoyl)-sn-glycerol + ATP = 1-hexadecanoyl-2-(5Z,8Z,11Z,14Z-eicosatetraenoyl)-sn-glycero-3-phosphate + ADP + H(+) [RHEA:40335]
  1,2-di-(5Z,8Z,11Z,14Z)-eicosatetraenoyl-sn-glycerol + ATP = 1,2-di-(5Z,8Z,11Z,14Z)-eicosatetraenoyl-sn-glycero-3-phosphate + ADP + H(+) [RHEA:40351]
  1-eicosanoyl-2-(5Z,8Z,11Z,14Z)-eicosatetraenoyl-sn-glycerol + ATP = 1-eicosanoyl-2-(5Z,8Z,11Z,14Z)-eicosatetraenoyl-sn-glycero-3-phosphate + ADP + H(+) [RHEA:40331]
  1-octadecanoyl-2-(4Z,7Z,10Z,13Z,16Z,19Z-docosahexaenoyl)-sn-glycerol + ATP = 1-octadecanoyl-2-(4Z,7Z,10Z,13Z,16Z,19Z-docosahexaenoyl)-sn-glycero-3-phosphate + ADP + H(+) [RHEA:40359]
  1-octadecanoyl-2-(9Z-octadecenoyl)-sn-glycerol + ATP = 1-octadecanoyl-2-(9Z-octadecenoyl)-sn-glycero-3-phosphate + ADP + H(+) [RHEA:43424]
  1-(9Z-octadecenoyl)-2-hexadecanoyl-sn-glycerol + ATP = 1-(9Z)-octadecenoyl-2-hexadecanoyl-sn-glycero-3-phosphate + ADP + H(+) [RHEA:43420]
  1,2-ditetradecanoyl-sn-glycerol + ATP = 1,2-ditetradecanoyl-sn-glycero-3-phosphate + ADP + H(+) [RHEA:43444]
Member: diacylglycerol kinase (ATP) (EC 2.7.1.107); alkylglycerol kinase (EC 2.7.1.93). Genes: dgkaa (A0A4W4EBM2)
  a 1,2-diacyl-sn-glycerol + ATP = a 1,2-diacyl-sn-glycero-3-phosphate + ADP + H(+) [RHEA:10272]
  1,2-di-(9Z-octadecenoyl)-sn-glycerol + ATP = 1,2-di-(9Z-octadecenoyl)-sn-glycero-3-phosphate + ADP + H(+) [RHEA:40327]
  1-octadecanoyl-2-(5Z,8Z,11Z,14Z-eicosatetraenoyl)-sn-glycerol + ATP = 1-octadecanoyl-2-(5Z,8Z,11Z,14Z-eicosatetraenoyl)-sn-glycero-3-phosphate + ADP + H(+) [RHEA:40323]
  1,2-didecanoyl-sn-glycerol + ATP = 1,2-didecanoyl-sn-glycero-3-phosphate + ADP + H(+) [RHEA:43428]
  a 1-O-alkyl-sn-glycerol + ATP = a 1-O-alkyl-sn-glycero-3-phosphate + ADP + H(+) [RHEA:16937]
  1-O-alkyl-2-acyl-sn-glycerol + ATP = 1-O-alkyl-2-acyl-sn-glycero-3-phosphate + ADP + H(+) [RHEA:44072]
  1-O-hexadecyl-sn-glycerol + ATP = 1-O-hexadecyl-sn-glycero-3-phosphate + ADP + H(+) [RHEA:41672]
  1-O-hexadecyl-2-acetyl-sn-glycerol + ATP = 1-O-hexadecyl-2-acetyl-sn-glycero-3-phosphate + ADP + H(+) [RHEA:41676]
  1-O-hexadecyl-2-(5Z,8Z,11Z,14Z-eicosatetraenoyl)-sn-glycerol + ATP = 1-O-hexadecyl-2-(5Z,8Z,11Z,14Z-eicosatetraenoyl)-sn-glycero-3-phosphate + ADP + H(+) [RHEA:40403]
  1-hexadecanoyl-2-(9Z-octadecenoyl)-sn-glycerol + ATP = 1-hexadecanoyl-2-(9Z-octadecenoyl)-sn-glycero-3-phosphate + ADP + H(+) [RHEA:43416]
  1-O-hexadecyl-2-(9Z-octadecenoyl)-sn-glycerol + ATP = 1-O-hexadecyl-2-(9Z-octadecenoyl)-sn-glycero-3-phosphate + ADP + H(+) [RHEA:40407]
  2-(9Z-octadecenoyl)-glycerol + ATP = 2-(9Z-octadecenoyl)-sn-glycero-3-phosphate + ADP + H(+) [RHEA:63328]
  1,2-dihexadecanoyl-sn-glycerol + ATP = 1,2-dihexadecanoyl-sn-glycero-3-phosphate + ADP + H(+) [RHEA:63324]
Member: diacylglycerol kinase (ATP) (EC 2.7.1.107); alkylglycerol kinase (EC 2.7.1.93). Genes: dgkaa (A0A4W4EEE2)
  a 1,2-diacyl-sn-glycerol + ATP = a 1,2-diacyl-sn-glycero-3-phosphate + ADP + H(+) [RHEA:10272]
  1,2-di-(9Z-octadecenoyl)-sn-glycerol + ATP = 1,2-di-(9Z-octadecenoyl)-sn-glycero-3-phosphate + ADP + H(+) [RHEA:40327]
  1-octadecanoyl-2-(5Z,8Z,11Z,14Z-eicosatetraenoyl)-sn-glycerol + ATP = 1-octadecanoyl-2-(5Z,8Z,11Z,14Z-eicosatetraenoyl)-sn-glycero-3-phosphate + ADP + H(+) [RHEA:40323]
  1,2-didecanoyl-sn-glycerol + ATP = 1,2-didecanoyl-sn-glycero-3-phosphate + ADP + H(+) [RHEA:43428]
  1-O-hexadecyl-sn-glycerol + ATP = 1-O-hexadecyl-sn-glycero-3-phosphate + ADP + H(+) [RHEA:41672]
  1-O-alkyl-2-acyl-sn-glycerol + ATP = 1-O-alkyl-2-acyl-sn-glycero-3-phosphate + ADP + H(+) [RHEA:44072]
  1-O-hexadecyl-2-acetyl-sn-glycerol + ATP = 1-O-hexadecyl-2-acetyl-sn-glycero-3-phosphate + ADP + H(+) [RHEA:41676]
  a 1-O-alkyl-sn-glycerol + ATP = a 1-O-alkyl-sn-glycero-3-phosphate + ADP + H(+) [RHEA:16937]
  1-O-hexadecyl-2-(5Z,8Z,11Z,14Z-eicosatetraenoyl)-sn-glycerol + ATP = 1-O-hexadecyl-2-(5Z,8Z,11Z,14Z-eicosatetraenoyl)-sn-glycero-3-phosphate + ADP + H(+) [RHEA:40403]
  1-hexadecanoyl-2-(9Z-octadecenoyl)-sn-glycerol + ATP = 1-hexadecanoyl-2-(9Z-octadecenoyl)-sn-glycero-3-phosphate + ADP + H(+) [RHEA:43416]
  1-O-hexadecyl-2-(9Z-octadecenoyl)-sn-glycerol + ATP = 1-O-hexadecyl-2-(9Z-octadecenoyl)-sn-glycero-3-phosphate + ADP + H(+) [RHEA:40407]
  1,2-dihexadecanoyl-sn-glycerol + ATP = 1,2-dihexadecanoyl-sn-glycero-3-phosphate + ADP + H(+) [RHEA:63324]
  2-(9Z-octadecenoyl)-glycerol + ATP = 2-(9Z-octadecenoyl)-sn-glycero-3-phosphate + ADP + H(+) [RHEA:63328]
Member: diacylglycerol kinase (ATP) (EC 2.7.1.107); alkylglycerol kinase (EC 2.7.1.93). Genes: LOC113585611 (A0A4W4F9I2)
  a 1,2-diacyl-sn-glycerol + ATP = a 1,2-diacyl-sn-glycero-3-phosphate + ADP + H(+) [RHEA:10272]
  1,2-di-(9Z-octadecenoyl)-sn-glycerol + ATP = 1,2-di-(9Z-octadecenoyl)-sn-glycero-3-phosphate + ADP + H(+) [RHEA:40327]
  1-octadecanoyl-2-(5Z,8Z,11Z,14Z-eicosatetraenoyl)-sn-glycerol + ATP = 1-octadecanoyl-2-(5Z,8Z,11Z,14Z-eicosatetraenoyl)-sn-glycero-3-phosphate + ADP + H(+) [RHEA:40323]
  1,2-didecanoyl-sn-glycerol + ATP = 1,2-didecanoyl-sn-glycero-3-phosphate + ADP + H(+) [RHEA:43428]
  1-O-hexadecyl-2-acetyl-sn-glycerol + ATP = 1-O-hexadecyl-2-acetyl-sn-glycero-3-phosphate + ADP + H(+) [RHEA:41676]
  1-O-hexadecyl-sn-glycerol + ATP = 1-O-hexadecyl-sn-glycero-3-phosphate + ADP + H(+) [RHEA:41672]
  a 1-O-alkyl-sn-glycerol + ATP = a 1-O-alkyl-sn-glycero-3-phosphate + ADP + H(+) [RHEA:16937]
  1-O-alkyl-2-acyl-sn-glycerol + ATP = 1-O-alkyl-2-acyl-sn-glycero-3-phosphate + ADP + H(+) [RHEA:44072]
  1-O-hexadecyl-2-(5Z,8Z,11Z,14Z-eicosatetraenoyl)-sn-glycerol + ATP = 1-O-hexadecyl-2-(5Z,8Z,11Z,14Z-eicosatetraenoyl)-sn-glycero-3-phosphate + ADP + H(+) [RHEA:40403]
  1-hexadecanoyl-2-(9Z-octadecenoyl)-sn-glycerol + ATP = 1-hexadecanoyl-2-(9Z-octadecenoyl)-sn-glycero-3-phosphate + ADP + H(+) [RHEA:43416]
  1-O-hexadecyl-2-(9Z-octadecenoyl)-sn-glycerol + ATP = 1-O-hexadecyl-2-(9Z-octadecenoyl)-sn-glycero-3-phosphate + ADP + H(+) [RHEA:40407]
  1-eicosanoyl-2-(5Z,8Z,11Z,14Z)-eicosatetraenoyl-sn-glycerol + ATP = 1-eicosanoyl-2-(5Z,8Z,11Z,14Z)-eicosatetraenoyl-sn-glycero-3-phosphate + ADP + H(+) [RHEA:40331]
  1,2-di-(5Z,8Z,11Z,14Z)-eicosatetraenoyl-sn-glycerol + ATP = 1,2-di-(5Z,8Z,11Z,14Z)-eicosatetraenoyl-sn-glycero-3-phosphate + ADP + H(+) [RHEA:40351]
  1-hexadecanoyl-2-(5Z,8Z,11Z,14Z-eicosatetraenoyl)-sn-glycerol + ATP = 1-hexadecanoyl-2-(5Z,8Z,11Z,14Z-eicosatetraenoyl)-sn-glycero-3-phosphate + ADP + H(+) [RHEA:40335]
  1-octadecanoyl-2-(4Z,7Z,10Z,13Z,16Z,19Z-docosahexaenoyl)-sn-glycerol + ATP = 1-octadecanoyl-2-(4Z,7Z,10Z,13Z,16Z,19Z-docosahexaenoyl)-sn-glycero-3-phosphate + ADP + H(+) [RHEA:40359]
  1-(9Z-octadecenoyl)-2-hexadecanoyl-sn-glycerol + ATP = 1-(9Z)-octadecenoyl-2-hexadecanoyl-sn-glycero-3-phosphate + ADP + H(+) [RHEA:43420]
  1,2-ditetradecanoyl-sn-glycerol + ATP = 1,2-ditetradecanoyl-sn-glycero-3-phosphate + ADP + H(+) [RHEA:43444]
  1-octadecanoyl-2-(9Z-octadecenoyl)-sn-glycerol + ATP = 1-octadecanoyl-2-(9Z-octadecenoyl)-sn-glycero-3-phosphate + ADP + H(+) [RHEA:43424]
Member: diacylglycerol kinase (ATP) (EC 2.7.1.107); alkylglycerol kinase (EC 2.7.1.93). Genes: LOC113585611 (A0A4W4F9G2)
  a 1,2-diacyl-sn-glycerol + ATP = a 1,2-diacyl-sn-glycero-3-phosphate + ADP + H(+) [RHEA:10272]
  1,2-di-(9Z-octadecenoyl)-sn-glycerol + ATP = 1,2-di-(9Z-octadecenoyl)-sn-glycero-3-phosphate + ADP + H(+) [RHEA:40327]
  1-octadecanoyl-2-(5Z,8Z,11Z,14Z-eicosatetraenoyl)-sn-glycerol + ATP = 1-octadecanoyl-2-(5Z,8Z,11Z,14Z-eicosatetraenoyl)-sn-glycero-3-phosphate + ADP + H(+) [RHEA:40323]
  1,2-didecanoyl-sn-glycerol + ATP = 1,2-didecanoyl-sn-glycero-3-phosphate + ADP + H(+) [RHEA:43428]
  1-O-hexadecyl-2-acetyl-sn-glycerol + ATP = 1-O-hexadecyl-2-acetyl-sn-glycero-3-phosphate + ADP + H(+) [RHEA:41676]
  1-O-alkyl-2-acyl-sn-glycerol + ATP = 1-O-alkyl-2-acyl-sn-glycero-3-phosphate + ADP + H(+) [RHEA:44072]
  1-O-hexadecyl-sn-glycerol + ATP = 1-O-hexadecyl-sn-glycero-3-phosphate + ADP + H(+) [RHEA:41672]
  a 1-O-alkyl-sn-glycerol + ATP = a 1-O-alkyl-sn-glycero-3-phosphate + ADP + H(+) [RHEA:16937]
  1-O-hexadecyl-2-(9Z-octadecenoyl)-sn-glycerol + ATP = 1-O-hexadecyl-2-(9Z-octadecenoyl)-sn-glycero-3-phosphate + ADP + H(+) [RHEA:40407]
  1-O-hexadecyl-2-(5Z,8Z,11Z,14Z-eicosatetraenoyl)-sn-glycerol + ATP = 1-O-hexadecyl-2-(5Z,8Z,11Z,14Z-eicosatetraenoyl)-sn-glycero-3-phosphate + ADP + H(+) [RHEA:40403]
  1-hexadecanoyl-2-(9Z-octadecenoyl)-sn-glycerol + ATP = 1-hexadecanoyl-2-(9Z-octadecenoyl)-sn-glycero-3-phosphate + ADP + H(+) [RHEA:43416]
  1,2-di-(5Z,8Z,11Z,14Z)-eicosatetraenoyl-sn-glycerol + ATP = 1,2-di-(5Z,8Z,11Z,14Z)-eicosatetraenoyl-sn-glycero-3-phosphate + ADP + H(+) [RHEA:40351]
  1-hexadecanoyl-2-(5Z,8Z,11Z,14Z-eicosatetraenoyl)-sn-glycerol + ATP = 1-hexadecanoyl-2-(5Z,8Z,11Z,14Z-eicosatetraenoyl)-sn-glycero-3-phosphate + ADP + H(+) [RHEA:40335]
  1-eicosanoyl-2-(5Z,8Z,11Z,14Z)-eicosatetraenoyl-sn-glycerol + ATP = 1-eicosanoyl-2-(5Z,8Z,11Z,14Z)-eicosatetraenoyl-sn-glycero-3-phosphate + ADP + H(+) [RHEA:40331]
  1-(9Z-octadecenoyl)-2-hexadecanoyl-sn-glycerol + ATP = 1-(9Z)-octadecenoyl-2-hexadecanoyl-sn-glycero-3-phosphate + ADP + H(+) [RHEA:43420]
  1,2-ditetradecanoyl-sn-glycerol + ATP = 1,2-ditetradecanoyl-sn-glycero-3-phosphate + ADP + H(+) [RHEA:43444]
  1-octadecanoyl-2-(9Z-octadecenoyl)-sn-glycerol + ATP = 1-octadecanoyl-2-(9Z-octadecenoyl)-sn-glycero-3-phosphate + ADP + H(+) [RHEA:43424]
  1-octadecanoyl-2-(4Z,7Z,10Z,13Z,16Z,19Z-docosahexaenoyl)-sn-glycerol + ATP = 1-octadecanoyl-2-(4Z,7Z,10Z,13Z,16Z,19Z-docosahexaenoyl)-sn-glycero-3-phosphate + ADP + H(+) [RHEA:40359]
Member: diacylglycerol kinase (ATP) (EC 2.7.1.107); alkylglycerol kinase (EC 2.7.1.93). Genes: dgkaa (A0A4W4ECG3)
  a 1,2-diacyl-sn-glycerol + ATP = a 1,2-diacyl-sn-glycero-3-phosphate + ADP + H(+) [RHEA:10272]
  1,2-di-(9Z-octadecenoyl)-sn-glycerol + ATP = 1,2-di-(9Z-octadecenoyl)-sn-glycero-3-phosphate + ADP + H(+) [RHEA:40327]
  1-octadecanoyl-2-(5Z,8Z,11Z,14Z-eicosatetraenoyl)-sn-glycerol + ATP = 1-octadecanoyl-2-(5Z,8Z,11Z,14Z-eicosatetraenoyl)-sn-glycero-3-phosphate + ADP + H(+) [RHEA:40323]
  1,2-didecanoyl-sn-glycerol + ATP = 1,2-didecanoyl-sn-glycero-3-phosphate + ADP + H(+) [RHEA:43428]
  1-O-hexadecyl-2-acetyl-sn-glycerol + ATP = 1-O-hexadecyl-2-acetyl-sn-glycero-3-phosphate + ADP + H(+) [RHEA:41676]
  1-O-alkyl-2-acyl-sn-glycerol + ATP = 1-O-alkyl-2-acyl-sn-glycero-3-phosphate + ADP + H(+) [RHEA:44072]
  1-O-hexadecyl-sn-glycerol + ATP = 1-O-hexadecyl-sn-glycero-3-phosphate + ADP + H(+) [RHEA:41672]
  a 1-O-alkyl-sn-glycerol + ATP = a 1-O-alkyl-sn-glycero-3-phosphate + ADP + H(+) [RHEA:16937]
  1-O-hexadecyl-2-(9Z-octadecenoyl)-sn-glycerol + ATP = 1-O-hexadecyl-2-(9Z-octadecenoyl)-sn-glycero-3-phosphate + ADP + H(+) [RHEA:40407]
  1-O-hexadecyl-2-(5Z,8Z,11Z,14Z-eicosatetraenoyl)-sn-glycerol + ATP = 1-O-hexadecyl-2-(5Z,8Z,11Z,14Z-eicosatetraenoyl)-sn-glycero-3-phosphate + ADP + H(+) [RHEA:40403]
  1-hexadecanoyl-2-(9Z-octadecenoyl)-sn-glycerol + ATP = 1-hexadecanoyl-2-(9Z-octadecenoyl)-sn-glycero-3-phosphate + ADP + H(+) [RHEA:43416]
  1,2-dihexadecanoyl-sn-glycerol + ATP = 1,2-dihexadecanoyl-sn-glycero-3-phosphate + ADP + H(+) [RHEA:63324]
  2-(9Z-octadecenoyl)-glycerol + ATP = 2-(9Z-octadecenoyl)-sn-glycero-3-phosphate + ADP + H(+) [RHEA:63328]
Member: diacylglycerol kinase (ATP) (EC 2.7.1.107); alkylglycerol kinase (EC 2.7.1.93). Genes: dgkaa (A0A4W4EEA2)
  a 1,2-diacyl-sn-glycerol + ATP = a 1,2-diacyl-sn-glycero-3-phosphate + ADP + H(+) [RHEA:10272]
  1,2-di-(9Z-octadecenoyl)-sn-glycerol + ATP = 1,2-di-(9Z-octadecenoyl)-sn-glycero-3-phosphate + ADP + H(+) [RHEA:40327]
  1-octadecanoyl-2-(5Z,8Z,11Z,14Z-eicosatetraenoyl)-sn-glycerol + ATP = 1-octadecanoyl-2-(5Z,8Z,11Z,14Z-eicosatetraenoyl)-sn-glycero-3-phosphate + ADP + H(+) [RHEA:40323]
  1,2-didecanoyl-sn-glycerol + ATP = 1,2-didecanoyl-sn-glycero-3-phosphate + ADP + H(+) [RHEA:43428]
  1-O-alkyl-2-acyl-sn-glycerol + ATP = 1-O-alkyl-2-acyl-sn-glycero-3-phosphate + ADP + H(+) [RHEA:44072]
  1-O-hexadecyl-sn-glycerol + ATP = 1-O-hexadecyl-sn-glycero-3-phosphate + ADP + H(+) [RHEA:41672]
  a 1-O-alkyl-sn-glycerol + ATP = a 1-O-alkyl-sn-glycero-3-phosphate + ADP + H(+) [RHEA:16937]
  1-O-hexadecyl-2-acetyl-sn-glycerol + ATP = 1-O-hexadecyl-2-acetyl-sn-glycero-3-phosphate + ADP + H(+) [RHEA:41676]
  1-O-hexadecyl-2-(9Z-octadecenoyl)-sn-glycerol + ATP = 1-O-hexadecyl-2-(9Z-octadecenoyl)-sn-glycero-3-phosphate + ADP + H(+) [RHEA:40407]
  1-O-hexadecyl-2-(5Z,8Z,11Z,14Z-eicosatetraenoyl)-sn-glycerol + ATP = 1-O-hexadecyl-2-(5Z,8Z,11Z,14Z-eicosatetraenoyl)-sn-glycero-3-phosphate + ADP + H(+) [RHEA:40403]
  1-hexadecanoyl-2-(9Z-octadecenoyl)-sn-glycerol + ATP = 1-hexadecanoyl-2-(9Z-octadecenoyl)-sn-glycero-3-phosphate + ADP + H(+) [RHEA:43416]
  2-(9Z-octadecenoyl)-glycerol + ATP = 2-(9Z-octadecenoyl)-sn-glycero-3-phosphate + ADP + H(+) [RHEA:63328]
  1,2-dihexadecanoyl-sn-glycerol + ATP = 1,2-dihexadecanoyl-sn-glycero-3-phosphate + ADP + H(+) [RHEA:63324]
